# Propanoate metabolism - Segatella copri
KEGG pathway pcoi00640
Organism: Segatella copri (Prokaryotes > Bacteria > Bacteroidota > Segatella)
The steps and any description are KEGG's general ones. This genome's genes are matched to them by orthology.
Only part of this genome's gene assignments is listed here.
Class: Metabolism > Carbohydrate metabolism

[Reactions]
- Propanoyl-CoA <=> Propionyladenylate. Propionyladenylate + CoA <=> AMP + Propanoyl-CoA (R00926, EC 6.2.1.1). Catalysed by acetyl-CoA synthetase: LK433_00800.
- Propionyladenylate <=> Propanoate. ATP + Propanoate <=> Diphosphate + Propionyladenylate (R01354, EC 6.2.1.1). Catalysed by acetyl-CoA synthetase: LK433_00800.
- Propanoyl phosphate <=> Propanoyl-CoA. Propanoyl-CoA + Orthophosphate <=> Propanoyl phosphate + CoA (R00921, EC 2.3.1.8). Catalysed by phosphate acetyltransferase: pta (LK433_00935).
- 2-Oxobutanoate <=> Propanoyl-CoA. 2-Oxobutanoate + CoA <=> Propanoyl-CoA + Formate (R06987, EC 2.3.1.54). Catalysed by formate C-acetyltransferase: pflB (LK433_11485).
